# Protein homeostasis > autophagy > phagophore expansion

Organism: Cardamine hirsuta
Source: MapMan bin assignment (PLAZA 5.0)

Protein homeostasis > autophagy > phagophore expansion > ATG8-binding cargo receptor activities (12):
CARHR141250, CARHR248450, CARHR232070, CARHR220390, CARHR066100, CARHR018390, CARHR220380, CARHR248930, CARHR230100, CARHR124710, CARHR254610, CARHR015070

Protein homeostasis > autophagy > phagophore expansion > ATG8/12-activating E1 protein (ATG7) (1):
- CARHR176060

Protein homeostasis > autophagy > phagophore expansion > ATG12-ATG5-ATG16 conjugation system (5):
CARHR082180, CARHR088790, CARHR195920, CARHR258380, CARHR044580

Protein homeostasis > autophagy > phagophore expansion > ATG8-phosphatidylethanolamine conjugation system (12):
CARHR050150 CARHR080950 CARHR090660 CARHR103290 CARHR139300 CARHR140390 CARHR170260 CARHR171040 CARHR222930 CARHR228790 CARHR252910 CARHR275270

Protein homeostasis > autophagy > phagophore expansion > membrane shuttling (11):
CARHR002760 CARHR055840 CARHR094600 CARHR124850 CARHR135400 CARHR135920 CARHR166570 CARHR173040 CARHR208110 CARHR238400 CARHR268040

Identifier: 19.3.3
Parent bin: Protein homeostasis > autophagy
Child terms with annotated genes: Protein homeostasis > autophagy > phagophore expansion > ATG8-binding cargo receptor activities (12); Protein homeostasis > autophagy > phagophore expansion > ATG8/12-activating E1 protein (ATG7) (1); Protein homeostasis > autophagy > phagophore expansion > ATG12-ATG5-ATG16 conjugation system (5); Protein homeostasis > autophagy > phagophore expansion > ATG8-phosphatidylethanolamine conjugation system (12); Protein homeostasis > autophagy > phagophore expansion > membrane shuttling (11)
